KDO(2)-lipid A biosynthesis in Pseudochelatococcus contaminans

Class: Glycolipid biosynthesis. Proteins placed by automatic annotation (unreviewed entries).

Other members. Genes: acpP (FHS81_002938, A0A7W6EIJ3)
